Cell cycle organisation > mitosis and meiosis > meiotic recombination > meiotic initiation
Malus domestica, MapMan bin assignment (PLAZA 5.0)

Identifier: 13.3.5.1
Parent bin: Cell cycle organisation > mitosis and meiosis > meiotic recombination
Child terms with annotated genes: Cell cycle organisation > mitosis and meiosis > meiotic recombination > meiotic initiation > regulatory protein (DYAD/SWI1) (4); Cell cycle organisation > mitosis and meiosis > meiotic recombination > meiotic initiation > transcription factor (MMD1/DUET) (2); Cell cycle organisation > mitosis and meiosis > meiotic recombination > meiotic initiation > homolog pairing factor (ASY1) (2); Cell cycle organisation > mitosis and meiosis > meiotic recombination > meiotic initiation > chromosome axis protein (ASY3) (2); Cell cycle organisation > mitosis and meiosis > meiotic recombination > meiotic initiation > chromosome axis protein (ASY4) (1)

Cell cycle organisation > mitosis and meiosis > meiotic recombination > meiotic initiation > regulatory protein (DYAD/SWI1) (4):
- MD00G1096200
- MD01G1180700
- MD07G1251100
- MD15G1140600

Cell cycle organisation > mitosis and meiosis > meiotic recombination > meiotic initiation > transcription factor (MMD1/DUET) (2):
MD09G1267100 MD17G1260200

Cell cycle organisation > mitosis and meiosis > meiotic recombination > meiotic initiation > homolog pairing factor (ASY1) (2):
- MD13G1118700
- MD16G1118900

Cell cycle organisation > mitosis and meiosis > meiotic recombination > meiotic initiation > chromosome axis protein (ASY3) (2):
MD09G1291300, MD17G1286100

Cell cycle organisation > mitosis and meiosis > meiotic recombination > meiotic initiation > chromosome axis protein (ASY4) (1):
- MD05G1313300
